# Cell wall organisation > pectin > rhamnogalacturonan I

Organism: Zea mays
Source: MapMan bin assignment (MapMan store resource 537)

Cell wall organisation > pectin > rhamnogalacturonan I > biosynthesis (14):
- LOC103639891 (uncharacterized LOC103639891)
- LOC100304383 (O-fucosyltransferase family protein)
- LOC100285167 (uncharacterized LOC100285167)
- LOC103627678 (O-fucosyltransferase family protein)
- LOC100383057 (O-fucosyltransferase family protein)
- LOC100278639 (uncharacterized LOC100278639)
- LOC100286190 (auxin-independent growth promoter-like protein)
- LOC100275601 (uncharacterized LOC100275601)
- LOC103634857 (rhamnogalacturonan I rhamnosyltransferase 1)
- LOC100192046 (exostosin-like protein)
- LOC103639539 (O-fucosyltransferase family protein)
- LOC100191500 (Galactan beta-14-galactosyltransferase GALS1)
- LOC103634607 (O-fucosyltransferase family protein)
- LOC103649706 (uncharacterized LOC103649706)

Cell wall organisation > pectin > rhamnogalacturonan I > modification and degradation (34):
- LOC103635629 (beta-galactosidase 7)
- LOC103654804 (beta-galactosidase 4)
- LOC103635853 (Inner membrane protein oxaA)
- LOC103630624 (uncharacterized LOC103630624)
- LOC100191418 (putative O-Glycosyl hydrolase superfamily protein)
- LOC100382452 (uncharacterized LOC100382452)
- LOC100384721 (uncharacterized LOC100384721)
- LOC103638806 (probable beta-D-xylosidase 2)
- LOC103635859 (Inner membrane protein oxaA)
- LOC100282597 (uncharacterized LOC100282597)
- Zm00001d004462
- LOC103654454 (probable beta-D-xylosidase 7)
- LOC100382034 (beta-galactosidase)
- LOC103651681 (protein trichome birefringence-like 11)
- LOC100194296 (uncharacterized LOC100194296)
- LOC103639582 (beta-galactosidase 5)
- LOC100193089 (uncharacterized LOC100193089)
- LOC100274607 (beta-galactosidase 15)
- LOC100279508 (uncharacterized LOC100279508)
- LOC100283569 (glyoxal oxidase)
- LOC100279996 (Beta-D-xylosidase 4)
- LOC103652835 (alpha-L-arabinofuranosidase 1-like)
- LOC100383352 (Beta-galactosidase 11)
- LOC103646920 (probable beta-D-xylosidase 7)
- LOC100191631 (beta-galactosidase)
- LOC100280070 (putative O-Glycosyl hydrolase superfamily protein)
- LOC100381616 (uncharacterized LOC100381616)
- LOC103634588 (alpha-L-arabinofuranosidase 1)
- LOC100502339 (putative O-Glycosyl hydrolase superfamily protein)
- LOC100272556 (Beta-galactosidase 1)
- LOC100384558 (uncharacterized LOC100384558)
- LOC100383586 (putative DUF231 domain containing family protein)
- LOC100193890 (alpha-L-arabinofuranosidase 1)
- LOC103635877 (uncharacterized LOC103635877)

Identifier: 21.3.2
Parent bin: Cell wall organisation > pectin
Child terms with annotated genes: Cell wall organisation > pectin > rhamnogalacturonan I > biosynthesis (14); Cell wall organisation > pectin > rhamnogalacturonan I > modification and degradation (34)
